Organism: Pyrus bretschneideri
Source: PlantRegMap
Method: promoter scan with the factor's binding motif, no further support

Genes with the motif in their promoter (277):
Pbr015254.1, Pbr040059.1, Pbr032169.1, Pbr034184.1, Pbr009369.1, Pbr037887.1, Pbr009528.1, Pbr022534.1, Pbr039200.1, Pbr030764.1, Pbr027777.2, Pbr012831.1, Pbr008612.1, Pbr012988.1, Pbr029940.1, Pbr012380.1, Pbr002319.1, Pbr042656.1, Pbr019030.1, Pbr018969.1, Pbr020581.1, Pbr039801.1, Pbr036898.1, Pbr010182.1, Pbr038144.1,
Pbr013962.1, Pbr021029.1, Pbr000979.1, Pbr040089.1, Pbr027179.1, Pbr041878.1, Pbr007445.2, Pbr019510.1, Pbr010667.1, Pbr002795.1, Pbr003975.1, Pbr035488.1, Pbr014371.1, Pbr023299.1, Pbr024366.2, Pbr030748.1, Pbr011336.1, Pbr033022.1, Pbr039312.1, Pbr027289.1, Pbr007677.1, Pbr001532.1, Pbr020255.1, Pbr001444.1, Pbr040474.1,
Pbr030493.1, Pbr026946.1, Pbr011469.1, Pbr025283.1, Pbr005689.1, Pbr013403.1, Pbr007370.1, Pbr019746.1, Pbr020913.1, Pbr028004.1, Pbr040657.1, Pbr025141.1, Pbr006125.1, Pbr018189.1, Pbr031027.1, Pbr009558.1, Pbr017326.1, Pbr005205.2, Pbr011943.1, Pbr042728.1, Pbr036775.1, Pbr027895.1, Pbr028929.1, Pbr007147.1, Pbr005389.1,
Pbr011585.2, Pbr008022.1, Pbr025355.1, Pbr031099.1, Pbr018521.1, Pbr034154.1, Pbr030780.1, Pbr029854.1, Pbr021973.1, Pbr016354.1, Pbr019742.1, Pbr012720.1, Pbr017994.1, Pbr040025.1, Pbr032133.1, Pbr020157.1, Pbr024640.1, Pbr035649.1, Pbr010802.1, Pbr024980.1, Pbr039271.1, Pbr032344.1, Pbr006309.1, Pbr024794.1, Pbr000919.1,
Pbr029961.1, Pbr025330.1, Pbr026485.1, Pbr016493.1, Pbr037530.1, Pbr022116.1, Pbr042825.1, Pbr033302.2, Pbr023683.1, Pbr014990.1, Pbr018167.1, Pbr031969.1, Pbr025331.1, Pbr018816.1, Pbr038623.1, Pbr011514.1, Pbr019081.1, Pbr006878.1, Pbr025105.1, Pbr015891.1, Pbr035504.1, Pbr023426.1, Pbr018077.1, Pbr017399.1, Pbr034256.1,
Pbr014890.1, Pbr009679.1, Pbr033648.1, Pbr025486.1, Pbr027230.1, Pbr027218.1, Pbr011995.1, Pbr017986.1, Pbr033661.1, Pbr027985.1, Pbr017785.1, Pbr037808.1, Pbr029917.1, Pbr006327.1, Pbr004166.1, Pbr013220.1, Pbr009574.1, Pbr013059.1, Pbr031037.1, Pbr030798.1, Pbr011754.1, Pbr003859.1, Pbr042658.1, Pbr014411.1, Pbr025955.1,
Pbr015308.1, Pbr013125.1, Pbr015071.1, Pbr025953.1, Pbr010548.1, Pbr029107.1, Pbr027872.1, Pbr001735.1, Pbr039748.1, Pbr002533.1, Pbr034775.1, Pbr005190.1, Pbr028964.1, Pbr014190.1, Pbr000868.1, Pbr036795.1, Pbr003132.1, Pbr036263.1, Pbr040023.1, Pbr005996.1, Pbr026982.1, Pbr002909.1, Pbr007183.1, Pbr007169.1, Pbr038786.1,
Pbr035306.1, Pbr026290.2, Pbr041084.1, Pbr001194.1, Pbr006223.1, Pbr040466.1, Pbr040231.1, Pbr013807.1, Pbr014834.1, Pbr017211.1, Pbr018464.1, Pbr030356.1, Pbr036904.1, Pbr037440.1, Pbr041356.1, Pbr011010.1, Pbr004790.1, Pbr005960.1, Pbr031121.1, Pbr030461.1, Pbr031999.1, Pbr041561.1, Pbr011958.2, Pbr026940.1, Pbr040022.1,
Pbr014441.1, Pbr016209.1, Pbr028563.1, Pbr015954.1, Pbr009195.1, Pbr029169.1, Pbr033184.1, Pbr023434.1, Pbr005889.1, Pbr038591.1, Pbr020056.1, Pbr016144.1, Pbr021227.1, Pbr028827.1, Pbr028807.1, Pbr009089.1, Pbr020631.1, Pbr021588.1, Pbr025305.1, Pbr033122.1, Pbr041748.1, Pbr037264.1, Pbr004730.1, Pbr013394.1, Pbr042703.1,
Pbr003508.1, Pbr014250.1, Pbr017136.1, Pbr011328.1, Pbr009902.1, Pbr023841.1, Pbr026975.1, Pbr022636.1, Pbr008910.2, Pbr029659.1, Pbr027505.1, Pbr013899.1, Pbr010159.1, Pbr003714.1, Pbr021226.1, Pbr016179.1, Pbr018870.1, Pbr031493.1, Pbr010581.1, Pbr004277.1, Pbr029150.1, Pbr038981.1, Pbr025827.1, Pbr022075.1, Pbr031551.1,
Pbr015495.1, Pbr024784.1, Pbr022004.1, Pbr040504.1, Pbr037414.1, Pbr018422.1, Pbr027099.1, Pbr039979.1, Pbr024205.1, Pbr018718.1, Pbr026508.1, Pbr033640.1, Pbr014807.1, Pbr041174.1, Pbr040411.1, Pbr030680.1, Pbr000126.1, Pbr036167.1, Pbr015929.1, Pbr022201.1, Pbr001867.1, Pbr011657.1, Pbr037512.1, Pbr007197.1, Pbr039186.1,
Pbr034293.1, Pbr037092.1

Regulon: Pbr028877.1 targets
